One subsystem of EMBL GEMs Idiomarina xiamenensis 10 D 4, a genome-scale metabolic model of Idiomarina xiamenensis 10 D 4: 20 reactions and 16 genes.
The model file names no subsystems; reactions are grouped by the subsystem or pathway that their identifiers have in BiGG, VMH, KEGG or MetaCyc, so a group may be only a fragment of its pathway.

- D-Arabinose 5-phosphate + H2O + Phosphoenolpyruvate -> 3-Deoxy-D-manno-octulosonate 8-phosphate + Phosphate in the cytosol. 3-deoxy -D-manno-octulosonic -acid 8-phosphate synthase (EC 2.5.1.55), encoded by WP_008489125.1.
- H2O + 3-Deoxy-D-manno-octulosonate 8-phosphate -> 3-Deoxy-D-manno-2-octulosonate + Phosphate in the cytosol. 3-deoxy-manno-octulosonate-8-phosphatase (EC 3.1.3.45), encoded by WP_008487757.1.
- CTP + 3-Deoxy-D-manno-2-octulosonate -> CMP-3-deoxy-D-manno-octulosonate + Diphosphate in the cytosol. 3-deoxy-manno-octulosonate cytidylyltransferase (EC 2.7.7.38), encoded by WP_008489066.1.
- CMP-3-deoxy-D-manno-octulosonate + 2,3,2'3'-Tetrakis(beta-hydroxymyristoyl)-D-glucosaminyl-1,6-beta-D-glucosamine 1,4'-bisphosphate -> CMP + H+ + KDO-lipid IV(A) in the cytosol. 3-deoxy-D-manno-octulosonic acid transferase (EC 2.4.99.12), encoded by WP_008488786.1.
- CMP-3-deoxy-D-manno-octulosonate + KDO-lipid IV(A) -> CMP + H+ + KDO(2)-lipid IV(A) in the cytosol. 3-deoxy-D-manno-octulosonic acid transferase (EC 2.4.99.13), encoded by WP_008488786.1.
- Dodecanoyl-ACP (n-C12:0ACP) + KDO(2)-lipid IV(A) -> Acyl carrier protein + KDO(2)-lipid IV(A) with laurate in the cytosol. Endotoxin Synthesis (lauroyl transferase) (EC 2.3.1.241), encoded by WP_008488739.1.
- (R)-3-Hydroxytetradecanoyl-[acyl-carrier protein] + UDP-N-acetyl-D-glucosamine <-> Acyl carrier protein + UDP-3-O-(3-hydroxytetradecanoyl)-N-acetylglucosamine in the cytosol. UDP-N-acetylglucosamine acyltransferase (EC 2.3.1.129), encoded by WP_008488001.1 or (WP_008487367.1 and WP_008488001.1).
- H2O + UDP-3-O-(3-hydroxytetradecanoyl)-N-acetylglucosamine -> Acetate + UDP-3-O-(3-hydroxytetradecanoyl)-D-glucosamine in the cytosol. UDP-3-O-acetylglucosamine deacetylase (EC 3.5.1.108), encoded by WP_008487698.1.
- (R)-3-Hydroxytetradecanoyl-[acyl-carrier protein] + UDP-3-O-(3-hydroxytetradecanoyl)-D-glucosamine -> Acyl carrier protein + H+ + UDP-2,3-bis(3-hydroxytetradecanoyl)glucosamine in the cytosol. UDP-3-O-(3-hydroxymyristoyl)glucosamine acyltransferase (EC 2.3.1.191), encoded by WP_008488003.1.
- 2,3-Bis(3-hydroxytetradecanoyl)-beta-D-glucosaminyl 1-phosphate + UDP-2,3-bis(3-hydroxytetradecanoyl)glucosamine -> H+ + Lipid A Disaccharide + UDP in the cytosol. Lipid A disaccaride synthase (EC 2.4.1.182), encoded by WP_008487999.1.
- ATP + Lipid A Disaccharide -> ADP + H+ + 2,3,2'3'-Tetrakis(beta-hydroxymyristoyl)-D-glucosaminyl-1,6-beta-D-glucosamine 1,4'-bisphosphate in the cytosol. Tetraacyldisaccharide 4'kinase (EC 2.7.1.130), encoded by WP_008489063.1.
- H2O + UDP-2,3-bis(3-hydroxytetradecanoyl)glucosamine -> 2 H+ + 2,3-Bis(3-hydroxytetradecanoyl)-beta-D-glucosaminyl 1-phosphate + UMP in the cytosol. UDP-sugar hydrolase (EC 3.6.1.54), encoded by WP_008487273.1 or WP_008488570.1.
- KDO(2)-lipid IV(A) with laurate + Myristoyl-ACP (n-C14:0ACP) -> Acyl carrier protein + KDO(2)-lipid (A) in the cytosol. Endotoxin Synthesis (myristoyl transferase) (EC 2.3.1.243), no gene assigned.
- ATP [cytosol] + H2O [cytosol] + KDO(2)-lipid (A) [cytosol] -> ADP [cytosol] + H+ [cytosol] + Phosphate [cytosol] + KDO(2)-lipid (A) [periplasm]. Lipid A transport via ABC system (periplasm), encoded by WP_008489062.1 or WP_008489570.1.
- KDO(2)-lipid (A) + Phosphatidylethanolamine (dihexadec-9enoyl, n-C16:1) -> 1,2-Diacyl-sn-glycerol (dihexadec-9-enoyl, n-C16:1) + Phosphoethanolamine KDO(2)-lipid (A) in the periplasm. Phosphoethanolamine transferase (c-C16:1), encoded by WP_008489269.1.
- Phosphoethanolamine KDO(2)-lipid (A) [periplasm] -> Phosphoethanolamine KDO(2)-lipid (A) [extracellular space]. Phosphoethanolamine lipid A transport via vector (periplasm to extracellular), no gene assigned.
- Cis-hexadec-9-enoyl-[acyl-carrier protein] (n-C16:1) + KDO(2)-lipid IV(A) -> Acyl carrier protein + KDO(2)-lipid IV(A) with palmitoleoyl in the cytosol. Endotoxin Synthesis (palmitoleoyl ACP), encoded by WP_008488739.1.
- KDO(2)-lipid IV(A) with palmitoleoyl + Myristoyl-ACP (n-C14:0ACP) -> Acyl carrier protein + Cold adapted KDO(2)-lipid (A) in the cytosol. Endotoxin Synthesis (myristoyl transferase), no gene assigned.
- ATP [cytosol] + H2O [cytosol] + Cold adapted KDO(2)-lipid (A) [cytosol] -> ADP [cytosol] + H+ [cytosol] + Phosphate [cytosol] + Cold adapted KDO(2)-lipid (A) [periplasm]. Lipid (cold) A transport via ABC system (periplasm), encoded by WP_008489062.1.
- ATP [cytosol] + H2O [cytosol] + Cold adapted KDO(2)-lipid (A) [periplasm] -> ADP [cytosol] + H+ [cytosol] + Phosphate [cytosol] + Cold adapted KDO(2)-lipid (A) [extracellular space]. Cold lipid A transport via ABC system (periplasm to extracellular), no gene assigned.

Subsystem: Lipopolysaccharide Biosynthesis / Recycling